Organism: Candidatus Pantoea deserta. Proteins placed by automatic annotation (unreviewed entries).

Other members. Genes: lspA (BBB56_00740, A0A3N4P7Y9)

Pathway: lipoprotein biosynthesis (signal peptide cleavage) (protein modification) in Candidatus Pantoea deserta.
